L-arginine degradation via AST pathway in Ectopseudomonas chengduensis

Class: Amino-acid degradation. Proteins placed by automatic annotation (unreviewed entries).

Sub-pathway: L-glutamate and succinate from L-arginine
Step 2 of 5: N-succinylarginine dihydrolase (EC 3.5.3.23). Genes: astB (SAMN05216576_11456, A0A1G6TQX0)
  N(2)-succinyl-L-arginine + 2 H2O + 2 H(+) = N(2)-succinyl-L-ornithine + 2 NH4(+) + CO2 [RHEA:19533]
Step 4 of 5: succinylglutamate-semialdehyde dehydrogenase (EC 1.2.1.71). Genes: astD (SAMN05216576_11457, A0A1G6TQS6)
  N-succinyl-L-glutamate 5-semialdehyde + NAD(+) + H2O = N-succinyl-L-glutamate + NADH + 2 H(+) [RHEA:10812]
Step 5 of 5: succinylglutamate desuccinylase (EC 3.5.1.96). Genes: astE (SAMN05216576_11454, A0A1G6TSE9)
  N-succinyl-L-glutamate + H2O = L-glutamate + succinate [RHEA:15169]
